One subsystem of Gut microbiome atlas model msp_0747, a genome-scale metabolic model of unclassified Oscillospiraceae (metagenomic species pangenome msp_0747): 4 reactions.
The model file names no subsystems; reactions are grouped by the subsystem or pathway that their identifiers have in BiGG, VMH, KEGG or MetaCyc, so a group may be only a fragment of its pathway.

1. Biotin:CoA ligase (AMP-forming), EC 6.2.1.11, 6.3.4.9, 6.3.4.10, 6.3.4.11, 6.3.4.15
   PPi + Biotinyl-5-AMP => ATP + H+ + BIOT  (cytosol)

2. 6-Carboxyhexanoyl-CoA:L-alanine C-carboxyhexanoyltransferase, EC 2.3.1.47
   L-Alanine + H+ + Pimeloyl-CoA => CoA + CO2 + 8-Amino-7-oxononanoate  (cytosol)

3. S-Adenosyl-L-methionine:8-amino-7-oxononanoate aminotransferase, EC 2.6.1.62
   7-8-Diaminononanoate + S-Adenosyl-4-methylthio-2-oxobutanoate => S-Adenosyl-L-methionine + 8-Amino-7-oxononanoate  (cytosol)

4. Biotinyl-5'-AMP:apo-[carboxylase] ligase (AMP-forming), EC 6.3.4.9, 6.3.4.10, 6.3.4.11, 6.3.4.15
   Biotinyl-5-AMP + Apo-[carboxylase] => AMP + Holo-[carboxylase]  (cytosol)

Subsystem: Biotin metabolism